Organism: Idiomarina xiamenensis 10-D-4. Proteins placed by automatic annotation (unreviewed entries).

Sub-pathway: AMP from IMP
Step 1 of 2: adenylosuccinate synthase (EC 6.3.4.4). Genes: purA (A10D4_10761, K2K1G4)
  IMP + L-aspartate + GTP = N(6)-(1,2-dicarboxyethyl)-AMP + GDP + phosphate + 2 H(+) [RHEA:15753]
Step 2 of 2: adenylosuccinate lyase (EC 4.3.2.2). Genes: A10D4_02042 (K2KWV6)
  N(6)-(1,2-dicarboxyethyl)-AMP = fumarate + AMP [RHEA:16853]
  (2S)-2-[5-amino-1-(5-phospho-beta-D-ribosyl)imidazole-4-carboxamido]succinate = 5-amino-1-(5-phospho-beta-D-ribosyl)imidazole-4-carboxamide + fumarate [RHEA:23920]

Pathway: AMP biosynthesis via de novo pathway (purine metabolism) in Idiomarina xiamenensis 10-D-4.
